Organism: Mus musculus (translated from human by orthology)
Evidence: text mining, prediction, high-throughput screens or automatic expansion of pathway diagrams; not curated as such by hand

Text-mined or predicted regulation:
Transcription factors without a cited paper, each regulates transcription of [this gene product]: Mitf [PAZAR, DoRothEA confidence D]

Target: Or7c70
Identifier: Q7TQU8